Cell division > cell cycle organisation > sister chromatid separation > cohesin establishment > cohesin cofactor (WAPL)
Manihot esculenta, MapMan bin assignment (MapMan store resource 540)

Identifier: 13.2.5.3.1
Parent bin: Cell division > cell cycle organisation > sister chromatid separation > cohesin establishment

Genes assigned to this bin (2):
- LOC110604043 (wings apart-like protein 2)
- LOC110605252 (wings apart-like protein 1)
